Heme O biosynthesis in Paenibacillus dendritiformis C454

Class: Porphyrin-containing compound metabolism. Proteins placed by automatic annotation (unreviewed entries).

Sub-pathway: heme O from protoheme
Step 1 of 1: heme o synthase (EC 2.5.1.141). Genes: ctaB (PDENDC454_05984, H3SCF9), ctaB (PDENDC454_24533, H3SMU0)
  heme b + (2E,6E)-farnesyl diphosphate + H2O = Fe(II)-heme o + diphosphate [RHEA:28070]
